# Cyanoamino acid metabolism - Komagataella phaffii
KEGG pathway ppa00460
Organism: Komagataella phaffii (Eukaryotes > Fungi > Ascomycetes > Pichiomycetes)
Projected from a reference pathway through KEGG orthologs, so not all of it need apply to this organism.
Class: Metabolism > Metabolism of other amino acids

[Reactions]
  alpha-Aminopropiononitrile => Alanine. alpha-Aminopropiononitrile + 2 H2O <=> Alanine + Ammonia (R03542, EC 3.5.5.1). Catalysed by nitrilase: PAS_chr2-1_0037.
  gamma-Amino-gamma-cyanobutanoate => Glutamate. gamma-Amino-gamma-cyanobutanoate + 2 H2O <=> Glutamate + Ammonia (R01887, EC 3.5.5.1). Catalysed by nitrilase: PAS_chr2-1_0037.
  L-Asparagine => L-Aspartate. L-Asparagine + H2O <=> L-Aspartate + Ammonia (R00485, EC 3.5.1.1). Catalysed by L-asparaginase: PAS_chr2-2_0481, PAS_chr3_0591.
  3-Cyano-L-alanine => gamma-Glutamyl-beta-cyanoalanine. 3-Cyano-L-alanine + L-Glutamate <=> gamma-Glutamyl-beta-cyanoalanine + H2O (R03970, EC 2.3.2.2). Catalysed by gamma-glutamyltranspeptidase / glutathione hydrolase: PAS_chr3_0561.
  3-Aminopropiononitrile => gamma-Glutamyl-beta-aminopropiononitrile. 3-Aminopropiononitrile + L-Glutamate <=> gamma-Glutamyl-beta-aminopropiononitrile + H2O (R03971, EC 2.3.2.2). Catalysed by gamma-glutamyltranspeptidase / glutathione hydrolase: PAS_chr3_0561.
  Dhurrin => (S)-4-Hydroxymandelonitrile. Dhurrin + H2O <=> (S)-4-Hydroxymandelonitrile + beta-D-Glucose (R10035, EC 3.2.1.21). Catalysed by beta-glucosidase: PAS_chr4_0013.
  Glycine <=> L-Serine. 5,10-Methylenetetrahydrofolate + Glycine + H2O <=> Tetrahydrofolate + L-Serine (R00945, EC 2.1.2.1). Catalysed by glycine hydroxymethyltransferase: PAS_chr4_0415, PAS_chr4_0587.
  Prunasin => Mandelonitrile. Prunasin + H2O <=> Mandelonitrile + D-Glucose (R02558, EC 3.2.1.21). Catalysed by beta-glucosidase: PAS_chr4_0013.
  Amygdalin => Prunasin. Prunasin + D-Glucose <=> Amygdalin + H2O (R02985, EC 3.2.1.21). Catalysed by beta-glucosidase: PAS_chr4_0013.
  Lotaustralin => (2R)-2-Hydroxy-2-methylbutanenitrile. Lotaustralin + H2O <=> (2R)-2-Hydroxy-2-methylbutanenitrile + beta-D-Glucose (R10039, EC 3.2.1.21). Catalysed by beta-glucosidase: PAS_chr4_0013.
  Linamarin => Acetone cyanohydrin. Linamarin + H2O <=> Acetone cyanohydrin + beta-D-Glucose (R10040, EC 3.2.1.21). Catalysed by beta-glucosidase: PAS_chr4_0013.
